# Vesicle trafficking > post-Golgi trafficking > vesicle tethering > RAB5-RAB7-dependent pathway

Organism: Capsicum annuum
Source: MapMan bin assignment (PLAZA 5.0)

Vesicle trafficking > post-Golgi trafficking > vesicle tethering > RAB5-RAB7-dependent pathway > small GTPase (RAB5) (5):
- CAN.G321.45
- CAN.G953.4
- CAN.G304.7
- CAN.G675.5
- CAN.G809.99

Vesicle trafficking > post-Golgi trafficking > vesicle tethering > RAB5-RAB7-dependent pathway > RAB5 nucleotide exchange factor (VPS9) (1):
CAN.G134.60

Vesicle trafficking > post-Golgi trafficking > vesicle tethering > RAB5-RAB7-dependent pathway > RAB5 canonical effector (EREX) (4):
CAN.G407.71 CAN.G985.1 CAN.G1115.1 CAN.G985.3

Vesicle trafficking > post-Golgi trafficking > vesicle tethering > RAB5-RAB7-dependent pathway > RAB5 plant-specific effector (PUF2) (1):
CAN.G436.2

Vesicle trafficking > post-Golgi trafficking > vesicle tethering > RAB5-RAB7-dependent pathway > MON1-CCZ1 RAB7 nucleotide exchange factor complex (3):
- CAN.G479.68
- CAN.G1206.2
- CAN.G479.67

Identifier: 22.3.4.5
Parent bin: Vesicle trafficking > post-Golgi trafficking > vesicle tethering
Child terms with annotated genes: Vesicle trafficking > post-Golgi trafficking > vesicle tethering > RAB5-RAB7-dependent pathway > small GTPase (RAB5) (5); Vesicle trafficking > post-Golgi trafficking > vesicle tethering > RAB5-RAB7-dependent pathway > RAB5 nucleotide exchange factor (VPS9) (1); Vesicle trafficking > post-Golgi trafficking > vesicle tethering > RAB5-RAB7-dependent pathway > RAB5 canonical effector (EREX) (4); Vesicle trafficking > post-Golgi trafficking > vesicle tethering > RAB5-RAB7-dependent pathway > RAB5 plant-specific effector (PUF2) (1); Vesicle trafficking > post-Golgi trafficking > vesicle tethering > RAB5-RAB7-dependent pathway > MON1-CCZ1 RAB7 nucleotide exchange factor complex (3)
